# Phytohormone action > abscisic acid > transport

Organism: Erigeron canadensis
Source: MapMan bin assignment (PLAZA 5.0)

Phytohormone action > abscisic acid > transport > abscisic acid transporter (AIT) (3):
ECA232G3084, ECA246G0087, ECA234G2661

Phytohormone action > abscisic acid > transport > abscisic acid transporter (ABCG31) (1):
- ECA247G3606

Identifier: 11.1.4
Parent bin: Phytohormone action > abscisic acid
Child terms with annotated genes: Phytohormone action > abscisic acid > transport > abscisic acid transporter (AIT) (3); Phytohormone action > abscisic acid > transport > abscisic acid transporter (ABCG31) (1)
